Organism: Malus domestica
Source: MapMan bin assignment (PLAZA 5.0)

Genes assigned to this bin (2):
- MD02G1005400
- MD15G1149900

MapMan bin: Cytoskeleton organisation > microtubular network > microtubule Tubulin heterodimer formation > Augmin gamma-Tubulin Ring Complex recruiting complex > component AUG8
Identifier: 20.1.2.2.8
Parent bin: Cytoskeleton organisation > microtubular network > microtubule Tubulin heterodimer formation > Augmin gamma-Tubulin Ring Complex recruiting complex
